Arginine biosynthesis in Magnetospira QH-2

Genome GCF_000968135.1 (Alphaproteobacteria); 10 of 12 orthologous groups present.

- ArgJ, Glutamate N-acetyltransferase (ornithine transacetylase) (COG1364; EC 2.3.1.1;EC 2.3.1.35): MGMAQ_RS13465 (WP_046021947.1, 411 aa)
- ArgB, N-acetylglutamate kinase (COG0548; EC 2.7.2.8): MGMAQ_RS00585 (WP_046019994.1, 304 aa)
- ArgC, N-acetyl-gamma-glutamylphosphate reductase (COG0002; EC 1.2.1.38): MGMAQ_RS08655 (WP_046021225.1, 350 aa)
- ArgD, Acetylornithine aminotransferase (COG4992; EC 2.6.1.11;EC 2.6.1.17): MGMAQ_RS16875 (WP_046022469.1, 396 aa)
- ArgE, Acetylornithine deacetylase (COG0624; EC 3.5.1.16): MGMAQ_RS01100 (WP_046020081.1, 389 aa)
- CarA, Carbamoylphosphate synthase small subunit (COG0505; EC 6.3.5.5): MGMAQ_RS02310 (WP_082085218.1, 403 aa)
- CarB, Carbamoylphosphate synthase large subunit (COG0458; EC 6.3.5.5): MGMAQ_RS15465 (WP_046022257.1, 1088 aa)
- ArgF, Ornithine carbamoyltransferase (COG0078; EC 2.1.3.3): MGMAQ_RS16870 (WP_046022468.1, 302 aa)
- ArgG, Argininosuccinate synthase (COG0137; EC 6.3.4.5): MGMAQ_RS17305 (WP_046022527.1, 404 aa)
- ArgH, Argininosuccinate lyase (COG0165; EC 4.3.2.1): MGMAQ_RS13900 (WP_046022009.1, 466 aa)
Not found in this genome: ArgA (COG1246), ArgD (COG0160)
